One subsystem of AGORA2 Ardenticatena maritima 110S, a genome-scale metabolic model of Ardenticatena maritima 110S, version 2.01: 7 reactions and 10 genes.

1. (R)-3-Hydroxybutanoate:NAD+ oxidoreductase, EC 1.1.1.30
   (R)-3-hydroxybutyrate + NAD+ <-> Acetoacetate + H+ + NADH  (cytosol)
   Genes: ARMA_RS06475

2. Hydroxymethylglutaryl-CoA lyase, EC 4.1.3.4
   Hydroxymethylglutaryl-CoA -> Acetoacetate + Acetyl-CoA  (cytosol)
   Genes: ARMA_RS12170

3. Acetyl-CoA:butyrate-CoA transferase, EC 2.8.3.8
   Acetyl-CoA + Butyrate -> Acetate + Butanoyl-CoA  (cytosol)

4. acyl-CoA dehydrogenase (butanoyl-CoA), EC 1.3.8.1
   crotonoyl-CoA(4-) + H+ + NADH <-> Butanoyl-CoA + NAD+  (cytosol)
   Genes: ARMA_RS14895 or ARMA_RS08995 or ARMA_RS15780 or ARMA_RS11230

5. acyl-CoA dehydrogenase (butanoyl-CoA)
   Butanoyl-CoA + FAD -> crotonoyl-CoA(4-) + FADH2  (cytosol)

6. acetoacetyl-CoA reductase reversible
   Acetoacetyl-CoA + H+ + NADPH -> (S)-3-hydroxybutanoyl-CoA(4-) + NADP+  (cytosol)
   Genes: ARMA_RS08295 or ARMA_RS06025 or ARMA_RS06015

7. succinate-semialdehyde dehydrogenase (NAD), reversible, EC 1.2.1.16, 1.2.1.24
   H2O + NAD+ + Succinic semialdehyde <-> 2 H+ + NADH + Succinate  (cytosol)
   Genes: ARMA_RS10570

Genes: ARMA_RS14895, ARMA_RS08995, ARMA_RS15780, ARMA_RS11230, ARMA_RS06475, ARMA_RS12170, ARMA_RS08295, ARMA_RS06025, ARMA_RS06015, ARMA_RS10570

Subsystem: Butanoate metabolism